One subsystem of Gut microbiome atlas model msp_1207, a genome-scale metabolic model of unclassified Bacteroides (metagenomic species pangenome msp_1207): 3 reactions.
The model file names no subsystems; reactions are grouped by the subsystem or pathway that their identifiers have in BiGG, VMH, KEGG or MetaCyc, so a group may be only a fragment of its pathway.

- 2 NADPH + 2 H+ + Trinitrotoluene → H2O + 2 NADP + 4-Hydroxylamino-2,6-dinitrotoluene in the cytosol. rxn07804 (EC 1.-.-.-), no gene assigned.
- 2 NADH + 2 H+ + Trinitrotoluene → H2O + 2 NAD + 4-Hydroxylamino-2,6-dinitrotoluene in the cytosol. rxn07807 (EC 1.-.-.-), no gene assigned.
- 2 NADH + 2 H+ + Trinitrotoluene ⇌ H2O + 2 NAD + 2-Hydroxylamino-4,6-dinitrotoluene in the cytosol. rxn07832 (EC 1.-.-.-), no gene assigned.

Subsystem: Nitrotoluene degradation